Butanoate metabolism - Pseudorhodoplanes sinuspersici
KEGG pathway psin00650
Organism: Pseudorhodoplanes sinuspersici (Prokaryotes > Bacteria > Alphaproteobacteria > Pseudorhodoplanes)
The steps and any description are KEGG's general ones. This genome's genes are matched to them by orthology.
Class: Metabolism > Carbohydrate metabolism

Ketone body biosynthesis, acetyl-CoA => acetoacetate/3-hydroxybutyrate/acetone (module M00088, partly present)
1) Acetyl-CoA <=> Acetoacetyl-CoA. 2 Acetyl-CoA <=> CoA + Acetoacetyl-CoA (R00238, EC 2.3.1.9). Catalysed by acetyl-CoA C-acetyltransferase: CAK95_05580, CAK95_06180, CAK95_10325, CAK95_11490, CAK95_26160.
2) Acetoacetyl-CoA + Acetyl-CoA => (S)-3-Hydroxy-3-methylglutaryl-CoA. Reaction R01978. No gene is listed for this step.
3) (S)-3-Hydroxy-3-methylglutaryl-CoA => Acetoacetate + Acetyl-CoA. (S)-3-Hydroxy-3-methylglutaryl-CoA <=> Acetyl-CoA + Acetoacetate (R01360, EC 4.1.3.4). Catalysed by hydroxymethylglutaryl-CoA lyase: CAK95_17090.
4) Acetoacetate <=> (R)-3-Hydroxybutanoate. (R)-3-Hydroxybutanoate + NAD+ <=> Acetoacetate + NADH + H+ (R01361, EC 1.1.1.30). Catalysed by 3-hydroxybutyrate dehydrogenase: CAK95_01325, CAK95_07890, CAK95_21715, CAK95_28385.
5) From the product of step 3: Acetoacetate => Acetone. Acetoacetate <=> Acetone + CO2 (R01366, EC 4.1.1.4). Catalysed by acetoacetate decarboxylase: CAK95_21710.

Further reactions
Succinate semialdehyde => Succinate. Succinate semialdehyde + NAD+ + H2O <=> Succinate + NADH + H+ (R00713, EC 1.2.1.16). Catalysed by succinate-semialdehyde dehydrogenase / glutarate-semialdehyde dehydrogenase: CAK95_06520, CAK95_08270.
Succinate semialdehyde => Succinate. Succinate semialdehyde + NADP+ + H2O <=> Succinate + NADPH + H+ (R00714, EC 1.2.1.16, 1.2.1.79). Catalysed by succinate-semialdehyde dehydrogenase / glutarate-semialdehyde dehydrogenase: CAK95_06520, CAK95_08270.
Acetoacetate => Acetoacetyl-CoA. ATP + Acetoacetate + CoA <=> AMP + Diphosphate + Acetoacetyl-CoA (R01357, EC 6.2.1.16). Catalysed by acetoacetyl-CoA synthetase: CAK95_03805.
Succinate <=> Fumarate. Quinone + Succinate <=> Hydroquinone + Fumarate (R02164, EC 1.3.5.1). Catalysed by succinate dehydrogenase flavoprotein subunit: CAK95_07825, CAK95_26700; succinate dehydrogenase iron-sulfur subunit: CAK95_07835, CAK95_26695; succinate dehydrogenase cytochrome b subunit: CAK95_07815; succinate dehydrogenase membrane anchor subunit: CAK95_07820.
(R)-Malate <=> Pyruvate. (R)-Malate + NAD+ <=> Pyruvate + CO2 + NADH + H+ (R00215, EC 1.1.1.83). Catalysed by tartrate dehydrogenase/decarboxylase / D-malate dehydrogenase: CAK95_09530, CAK95_09540.
Pyruvate => (S)-2-Acetolactate. (S)-2-Acetolactate + CO2 <=> 2 Pyruvate (R00226, EC 2.2.1.6). Catalysed by acetolactate synthase I/II/III large subunit: CAK95_00790, CAK95_03885, CAK95_06225, CAK95_14660, CAK95_17670, CAK95_25655; acetolactate synthase I/III small subunit: CAK95_14665.
(R)-Acetoin <=> (R,R)-Butane-2,3-diol. (R,R)-Butane-2,3-diol + NAD+ <=> (R)-Acetoin + NADH + H+ (R02946, EC 1.1.1.4). Catalysed by alcohol / (R,R)-butanediol / aldehyde dehydrogenase: CAK95_06480.
Pyruvate => Acetyl-CoA. 2 Reduced ferredoxin + Acetyl-CoA + CO2 + 2 H+ <=> 2 Oxidized ferredoxin + Pyruvate + CoA (R01196, EC 1.2.7.11). Catalysed by 2-oxoglutarate/2-oxoacid ferredoxin oxidoreductase subunit alpha: CAK95_21470; 2-oxoglutarate/2-oxoacid ferredoxin oxidoreductase subunit beta: CAK95_21465.
Crotonoyl-CoA <=> (S)-3-Hydroxybutanoyl-CoA. (S)-3-Hydroxybutanoyl-CoA <=> Crotonoyl-CoA + H2O (R03026, EC 4.2.1.150, 4.2.1.17). Catalysed by enoyl-CoA hydratase: CAK95_09045; short-chain-enoyl-CoA hydratase: CAK95_26060; 3-hydroxyacyl-CoA dehydrogenase / enoyl-CoA hydratase / 3-hydroxybutyryl-CoA epimerase: CAK95_05575, CAK95_11485.
(S)-3-Hydroxybutanoyl-CoA <=> Acetoacetyl-CoA. (S)-3-Hydroxybutanoyl-CoA + NAD+ <=> Acetoacetyl-CoA + NADH + H+ (R01975, EC 1.1.1.35). Catalysed by 3-hydroxyacyl-CoA dehydrogenase / enoyl-CoA hydratase / 3-hydroxybutyryl-CoA epimerase: CAK95_05575, CAK95_11485; 3-hydroxyacyl-CoA dehydrogenase: CAK95_17175.
(S)-3-Hydroxybutanoyl-CoA <=> Acetoacetyl-CoA. (S)-3-Hydroxybutanoyl-CoA + NADP+ <=> Acetoacetyl-CoA + NADPH + H+ (R01976, EC 1.1.1.157). Catalysed by 3-hydroxybutyryl-CoA dehydrogenase: CAK95_11930, CAK95_17035, CAK95_27040.
(S)-3-Hydroxybutanoyl-CoA <=> (R)-3-Hydroxybutanoyl-CoA (R03276, EC 5.1.2.3). Catalysed by 3-hydroxyacyl-CoA dehydrogenase / enoyl-CoA hydratase / 3-hydroxybutyryl-CoA epimerase: CAK95_05575, CAK95_11485.
(R)-3-Hydroxybutanoyl-CoA <=> Acetoacetyl-CoA. (R)-3-Hydroxybutanoyl-CoA + NADP+ <=> Acetoacetyl-CoA + NADPH + H+ (R01977, EC 1.1.1.36). Catalysed by acetoacetyl-CoA reductase: CAK95_10330.
(R)-3-Hydroxybutanoyl-CoA <=> Crotonoyl-CoA. (R)-3-Hydroxybutanoyl-CoA <=> Crotonoyl-CoA + H2O (R03027, EC 4.2.1.55). Catalysed by 3-hydroxybutyryl-CoA dehydratase: CAK95_13275.
(R)-3-Hydroxybutanoyl-CoA <=> Poly-beta-hydroxybutyrate. n (R)-3-Hydroxybutanoyl-CoA <=> Poly-beta-hydroxybutyrate + n CoA (R04254, EC 2.3.1.304). Catalysed by poly[(R)-3-hydroxyalkanoate] polymerase subunit PhaC: CAK95_16760, CAK95_24760.
Poly-beta-hydroxybutyrate <=> (R)-3-((R)-3-Hydroxybutanoyloxy)butanoate. Poly-beta-hydroxybutyrate + H2O <=> Poly[(R)-3-hydroxybutanoate]x + (R)-3-((R)-3-Hydroxybutanoyloxy)butanoate (R05118, EC 3.1.1.75). Catalysed by poly(3-hydroxybutyrate) depolymerase: CAK95_06305, CAK95_25145.
4-Hydroxybutanoic acid <=> Succinate semialdehyde. 4-Hydroxybutanoic acid + NAD+ <=> Succinate semialdehyde + NADH + H+ (R01644, EC 1.1.1.61). Catalysed by 4-hydroxybutyrate dehydrogenase: CAK95_05960, CAK95_11375.
Maleic acid <=> Fumarate (R01087, EC 5.2.1.1). Catalysed by maleate isomerase: CAK95_04900, CAK95_12365.

Other genes on the map
CAK95_06160: 3-oxoadipate--succinyl-CoA transferase subunit
CAK95_06155: 3-oxoadipate--succinyl-CoA transferase subunit
